tRNA modification in SAR86 cluster bacterium

Genome GCA_023703515.1 (Gammaproteobacteria); 30 of 67 orthologous groups present.

- DusA, tRNA-dihydrouridine synthase (COG0042; EC 1.3.1.91): M9B40_03025 (URQ62718.1, 325 aa)
  (1) 5,6-dihydrouridine(20) in tRNA + NADP(+) = uridine(20) in tRNA + NADPH + H(+). (2) 5,6-dihydrouridine(20) in tRNA + NAD(+) = uridine(20) in tRNA + NADH + H(+)
- MiaA, tRNA A37 N6-isopentenylltransferase MiaA (COG0324; EC 2.5.1.75): M9B40_04615 (URQ63008.1, 316 aa)
  adenosine(37) in tRNA + dimethylallyl diphosphate = N(6)-dimethylallyladenosine(37) in tRNA + diphosphate
- MiaB, tRNA A37 methylthiotransferase MiaB (COG0621; EC 2.8.4.3): M9B40_00275 (URQ63237.1, 441 aa)
  N(6)-dimethylallyladenosine(37) in tRNA + (sulfur carrier)-SH + AH2 + 2 S-adenosyl-L-methionine = 2-methylsulfanyl-N(6)-dimethylallyladenosine(37) in tRNA + (sulfur carrier)-H + 5'-deoxyadenosine + L-methionine + A + S-adenosyl-L-homocysteine + 2 H(+)
- TsaB, tRNA A37 threonylcarbamoyladenosine modification protein TsaB (COG1214): M9B40_02075 (URQ63569.1, 190 aa)
- TsaC, tRNA A37 threonylcarbamoyladenosine synthetase subunit TsaC/SUA5/YrdC (COG0009; EC 2.7.7.87): M9B40_00065 (URQ63196.1, 173 aa)
  L-threonine + hydrogencarbonate + ATP = L-threonylcarbamoyladenylate + diphosphate + H2O
- TsaD, tRNA A37 threonylcarbamoyltransferase TsaD (COG0533; EC 2.3.1.234): M9B40_04925 (URQ63068.1, 332 aa)
  L-threonylcarbamoyladenylate + adenosine(37) in tRNA = N(6)-L-threonylcarbamoyladenosine(37) in tRNA + AMP + H(+)
- TsaE, tRNA A37 threonylcarbamoyladenosine biosynthesis protein TsaE (COG0802): M9B40_04860 (URQ63055.1, 153 aa)
- TrmB, tRNA G46 N7-methylase TrmB (COG0220; EC 2.1.1.33): M9B40_05230 (URQ63127.1, 205 aa)
  guanosine(46) in tRNA + S-adenosyl-L-methionine = N(7)-methylguanosine(46) in tRNA + S-adenosyl-L-homocysteine
- TrmD, tRNA G37 N-methylase TrmD (COG0336; EC 2.1.1.228): M9B40_01980 (URQ63551.1, 247 aa)
  guanosine(37) in tRNA + S-adenosyl-L-methionine = N(1)-methylguanosine(37) in tRNA + S-adenosyl-L-homocysteine + H(+)
- MnmA, tRNA U34 2-thiouridine synthase MnmA/TrmU, contains the PP-loop ATPase domain (COG0482; EC 2.8.1.13): M9B40_02190 (URQ63591.1, 379 aa)
  S-sulfanyl-L-cysteinyl-[protein] + uridine(34) in tRNA + AH2 + ATP = 2-thiouridine(34) in tRNA + L-cysteinyl-[protein] + A + AMP + diphosphate + H(+)
- MnmE, tRNA U34 5-carboxymethylaminomethyl modifying GTPase MnmE/TrmE (COG0486): M9B40_05500 (URQ63181.1, 427 aa)
- MnmG, tRNA U34 5-carboxymethylaminomethyl modifying enzyme MnmG/GidA (COG0445): M9B40_05495 (URQ63180.1, 604 aa)
- PcnB, tRNA nucleotidyltransferase/poly(A) polymerase (COG0617; EC 2.7.7.72): M9B40_04850 (URQ63053.1, 407 aa)
  a tRNA precursor + 2 CTP + ATP = a tRNA with a 3' CCA end + 3 diphosphate
- QueA, S-adenosylmethionine:tRNA-ribosyltransferase-isomerase (queuine synthetase) (COG0809; EC 2.4.99.17): M9B40_02995 (URQ62713.1, 350 aa)
  7-aminomethyl-7-carbaguanosine(34) in tRNA + S-adenosyl-L-methionine = epoxyqueuosine(34) in tRNA + adenine + L-methionine + 2 H(+)
- QueC, 7-cyano-7-deazaguanine synthase (queuosine biosynthesis) (COG0603; EC 6.3.4.20): M9B40_04060 (URQ62905.1, 213 aa)
  7-carboxy-7-carbaguanine + NH4(+) + 2 ATP = 7-cyano-7-carbaguanine + 2 AMP + 2 diphosphate + 2 H(+)
- QueD, 6-pyruvoyl-tetrahydropterin synthase (COG0720; EC 4.1.2.50): M9B40_02775 (URQ63703.1, 148 aa)
  7,8-dihydroneopterin 3'-triphosphate + H2O = 6-carboxy-5,6,7,8-tetrahydropterin + triphosphate + acetaldehyde + 2 H(+)
- QueE, 7-carboxy-7-deazaguanine synthase NrdG/QueE (COG0602; EC:4.3.99.3): M9B40_04055 (URQ62904.1, 209 aa)
  6-carboxy-5,6,7,8-tetrahydropterin + H(+) = 7-carboxy-7-carbaguanine + NH4(+)
- QueFC, NADPH-dependent 7-cyano-7-deazaguanine reductase QueF, C-terminal domain (COG0780; EC 1.7.1.13): M9B40_03125 (URQ62735.1, 246 aa)
  7-aminomethyl-7-carbaguanine + 2 NADP(+) = 7-cyano-7-carbaguanine + 2 NADPH + 3 H(+)
- SpoU, tRNA G18 (ribose-2'-O)-methylase SpoU (COG0566; EC 2.1.1.34): M9B40_00690 (URQ63314.1, 225 aa)
  guanosine(18) in tRNA + S-adenosyl-L-methionine = 2'-O-methylguanosine(18) in tRNA + S-adenosyl-L-homocysteine + H(+)
- TadA, tRNA(Arg) A34 adenosine deaminase TadA (COG0590; EC 3.5.4.33): M9B40_02800 (URQ62676.1, 154 aa)
  adenosine(34) in tRNA + H2O + H(+) = inosine(34) in tRNA + NH4(+)
- RluF, tRNA(Tyr)-35 pseudouridylate synthase RluF (COG1187): M9B40_04490 (URQ62984.1, 254 aa)
- Tgt, Queuine/archaeosine tRNA-ribosyltransferase (COG0343; EC 2.4.2.29): M9B40_02990 (URQ62712.1, 372 aa)
  7-aminomethyl-7-carbaguanine + guanosine(34) in tRNA = 7-aminomethyl-7-carbaguanosine(34) in tRNA + guanine
- TilS, tRNA(Ile)-lysidine synthase TilS/MesJ or tRNA-C32 2-thiocytidine synthase TtcA (COG0037; EC 6.3.4.19;EC 2.8.1.-): M9B40_01135 (URQ63394.1, 322 aa)
  cytidine(34) in tRNA(Ile2) + L-lysine + ATP = lysidine(34) in tRNA(Ile2) + AMP + diphosphate + H(+)
- Trm7, tRNA-C32/G34 (ribose-2'-O)-methylase Trm7 (COG0293; EC 2.1.1.205): M9B40_01250 (URQ63416.1, 192 aa)
  cytidine(32)/guanosine(34) in tRNA + 2 S-adenosyl-L-methionine = 2'-O-methylcytidine(32)/2'-O-methylguanosine(34) in tRNA + 2 S-adenosyl-L-homocysteine + 2 H(+)
- TrmJ, tRNA-C32,U32 (ribose-2'-O)-methylase TrmJ or a related methyltransferase (COG0565; EC 2.1.1.200): M9B40_02965 (URQ62707.1, 246 aa)
  (1) cytidine(32) in tRNA + S-adenosyl-L-methionine = 2'-O-methylcytidine(32) in tRNA + S-adenosyl-L-homocysteine + H(+). (2) uridine(32) in tRNA + S-adenosyl-L-methionine = 2'-O-methyluridine(32) in tRNA + S-adenosyl-L-homocysteine + H(+)
- CmoM, tRNA-U34 5-carboxymethoxyuridine methylase CmoM (COG2227; EC:2.1.1.-): M9B40_04175 (URQ62927.1, 335 aa), M9B40_04470 (URQ62980.1, 230 aa), M9B40_04640 (URQ63013.1, 231 aa)
- TapT, tRNA-U47 aminocarboxypropyltransferase TapT (COG1187; EC:2.5.1.25): M9B40_04490 (URQ62984.1, 254 aa)
  a uridine in tRNA + S-adenosyl-L-methionine = a 3-[(3S)-3-amino-3-carboxypropyl]uridine in tRNA + S-methyl-5'-thioadenosine + H(+)
- TrmR, tRNA 5-hydroxyU34 O-methylase TrmR/YrrM (COG4122; EC 2.1.1.-): M9B40_04630 (URQ63011.1, 201 aa)
- TruA, tRNA-U38,U39,U40 pseudouridine synthase TruA (COG0101; EC 5.4.99.12): M9B40_03920 (URQ62881.1, 261 aa)
  uridine(38/39/40) in tRNA = pseudouridine(38/39/40) in tRNA
- TruB, tRNA-U55 pseudouridine synthase TruB (COG0130; EC 5.4.99.25): M9B40_01305 (URQ63425.1, 291 aa)
  uridine(55) in tRNA = pseudouridine(55) in tRNA
Not found in this genome: MiaE (COG4445), TcdA (COG1179), Bud32 (COG3642), Pcc1 (COG2892), Trm11 (COG1041), MnmC (COG4121), QueG (COG1600), CCA1 (COG1746), Cgi121 (COG1617), Gcd14 (COG2519), Pus10 (COG1258), SEN2 (COG1676), SelU (COG2603), Tan1 (COG1818), Thg1 (COG4021), TiaS (COG1571), TmcA (COG1444), TmcAL (COG1323), Trl1 (COG5324), Trm4 (COG0144), Trm5 (COG2520), TrmA (COG2265), TrmFO (COG1206), Dcm (COG0270), CmoB (COG0500), TrmK (COG2384), TrmL (COG0219), TrmN6 (COG4123), TrmO (COG1720), TrmY (COG1901), Trm1 (COG1867), Trm10 (COG2419), Trm14 (COG0116), TruD (COG0585), Tyw1 (COG0731), Tyw3 (COG1590),  (COG2117)
